# Chagas disease - Cricetulus griseus (Chinese hamster)
KEGG pathway cge05142
Organism: Cricetulus griseus (Chinese hamster) (Eukaryotes > Animals > Mammals > Rodents)
Genes are placed on KEGG's reference pathway by orthology. The organism may not use every step.
Class: Human Diseases > Infectious disease: parasitic

Trypanosoma cruzi is an intracellular protozoan parasite that causes Chagas disease, also called American trypanosomiasis. The parasite life cycle involves hematophagous reduviid bugs as vectors. Once parasites enter the host body, they invade diverse host cells including cardiomyocytes. Establishment of infection depends on various parasite molecules such as cruzipain, oligopeptidase B, and trans-sialidase that activate Ca2+ signaling. Internalized parasites escape from the parasitophorous vacuole using secreted pore-forming TcTOX molecule and replicate in the cytosol. Multiplied parasites eventually lyse infected host cells and are released in the circulation. During these events, the parasites manipulate host innate immunity and elicit cardiomyocyte hypertrophy. T lymphocyte responses are also disturbed.

Interactions and regulation (reference wiring, genes placed by orthology):
  Tlr4 indirectly activates Ticam1.
  Ticam1 indirectly induces expression of Ifnb1, Ccl5 and 100763833 [CCL2]/100764122 [CCL2].
  Ifng activates Ifngr1/Ifngr2.
  Ifngr1/Ifngr2 indirectly activates Nos2.
  Tnf activates Tnfrsf1a.
  Tnfrsf1a indirectly activates Nos2.
  The complex of Tlr6 + Tlr2 activates Myd88.
  Myd88 activates Irak1/Irak4.
  Myd88 indirectly activates Nos2.
  Irak1/Irak4 activates Traf6.
  Traf6 indirectly activates Map2k4 and Ikbkg/Chuk/Ikbkb.
  Traf6 indirectly activates Mapk3/Mapk1 and Mapk14 group (Mapk14, Mapk12, Mapk11, Mapk13) by phosphorylation.
  Map2k4 activates Mapk9/Mapk8/100754361 [JNK] by phosphorylation.
  Mapk9/Mapk8/100754361 [JNK] activates Fos/113834001 [JUN] by phosphorylation.
  Fos/113834001 [JUN] induces expression of Ifnb1, Ccl5, 100763833 [CCL2]/100764122 [CCL2], Tnf, Il12a/Il12b, Il6 and 100770184 [CCL3].
  Mapk14 group activates Fos/113834001 [JUN].
  Mapk14 group indirectly activates Ppp2r1b group (Ppp2r1b, Ppp2r1a, Ppp2r2c, Ppp2r2a, Ppp2r2b, Ppp2cb, Ppp2ca, 100774343 [PPP2R2], 103164195 [PPP2C]).
  Ppp2r1b group inhibits Irak1/Irak4 by dephosphorylation.
  Mapk3/Mapk1 activates Fos/113834001 [JUN].
  Ikbkg/Chuk/Ikbkb phosphorylates Nfkbia.
  Nfkbia dissociates from Nfkb1/Rela.
  Nfkb1/Rela activates Ppp2r1b group.
  Nfkb1/Rela induces expression of Il1b.
  Calr/100760153 [CALR] inhibits C1qa/C1qb/C1qc.
  Il10 indirectly inhibits Nos2.
  Tgfb1/Tgfb2/Tgfb3 indirectly inhibits Nos2.
  Ace3/Ace inhibits Kng1.
  Kng1 activates Bdkrb2.
  Bdkrb2 activates Gnaq group (Gnaq, Gna11, Gna15, 100762675 [GNA14]).
  Gnaq group indirectly activates Plcb1 group (Plcb1, Plcb3, Plcb2, Plcb4).
  Gnai2 group (Gnai2, Gnai1, Gnai3, Gnao1) indirectly activates Plcb1 group.
  Gnas/Gnal/103158534 [GNAS] indirectly activates Adcy1.
  Pik3r1 group (Pik3r1, Pik3r2, Pik3ca, Pik3cb, Pik3cd, 100774067 [PIK3R1_2_3]) activates Akt3/Akt2/Akt1 via Phosphatidylinositol-3,4,5-trisphosphate.
  Faslg activates Fas.
  Fas activates Fadd.
  Fadd activates Casp8.
  Fadd binds Cflar.
  Cflar inhibits Casp8.
  Tnfrsf1a indirectly activates Fadd.
  The complex of Tgfbr1 + Tgfbr2 activates Smad2 by phosphorylation.
  Smad2 induces expression of Serpine1.
  Fas indirectly activates Casp8.
  Casp8 indirectly activates Nfkbia.
  Nfkb1/Rela induces expression of Il2.
  The complex of 100757609 [TRBV] + Cd3d group (Cd3d, Cd3e, Cd3g, Cd247) indirectly activates Casp8.

Genes:
  Pik3ca (100689251): phosphatidylinositol 4,5-bisphosphate 3-kinase catalytic subunit alpha isoform isoform X1 [K00922; EC 2.7.1.153]
  Pik3cb (100689252): phosphatidylinositol 4,5-bisphosphate 3-kinase catalytic subunit beta isoform isoform X2 [K00922; EC 2.7.1.153]
  Pik3cd (100769225): phosphatidylinositol 4,5-bisphosphate 3-kinase catalytic subunit delta isoform isoform X2 [K00922; EC 2.7.1.153]
  Ace3 (100753209): angiotensin-converting enzyme-like protein Ace3 [K01283; EC 3.4.15.1]
  Ace (103158533): angiotensin-converting enzyme [K01283; EC 3.4.15.1]
  Fadd (100774599): FAS-associated death domain protein isoform X1 [K02373]
  Nfkb1 (100770607): nuclear factor NF-kappa-B p105 subunit isoform X3 [K02580]
  Pik3r1 (100750761): phosphatidylinositol 3-kinase regulatory subunit alpha isoform X1 [K02649]
  Pik3r2 (100771181): phosphatidylinositol 3-kinase regulatory subunit beta isoform X2 [K02649]
  100774067: phosphatidylinositol 3-kinase regulatory subunit gamma isoform X1 [K02649]
  Tnf (100764780): tumor necrosis factor isoform X1 [K03156]
  Tnfrsf1a (100765017): tumor necrosis factor receptor superfamily member 1A isoform X2 [K03158]
  Traf6 (100753700): TNF receptor-associated factor 6 [K03175; EC 2.3.2.27]
  Ppp2r1b (100771272): serine/threonine-protein phosphatase 2A 65 kDa regulatory subunit A beta isoform isoform X2 [K03456]
  Ppp2r1a (100773447): serine/threonine-protein phosphatase 2A 65 kDa regulatory subunit A alpha isoform isoform X2 [K03456]
  Kng1 (100764285): kininogen-1 isoform X1 [K03898]
  Bdkrb2 (100759615): B2 bradykinin receptor [K03916]
  Serpine1 (100759702): plasminogen activator inhibitor 1 isoform X2 [K03982]
  C1qa (100766409): complement C1q subcomponent subunit A [K03986]
  C1qb (100766700): complement C1q subcomponent subunit B [K03987]
  C1qc (100769576): complement C1q subcomponent subunit C [K03988]
  C3 (100763958): complement C3 [K03990]
  Ppp2r2c (100750924): protein phosphatase 2, regulatory subunit B, gamma isoform X2 [K04354]
  Ppp2r2a (100758873): serine/threonine-protein phosphatase 2A 55 kDa regulatory subunit B alpha isoform isoform X2 [K04354]
  Ppp2r2b (100763205): serine/threonine-protein phosphatase 2A 55 kDa regulatory subunit B beta isoform isoform X3 [K04354]
  100774343: serine/threonine-protein phosphatase 2A 55 kDa regulatory subunit B delta isoform isoform X5 [K04354]
  Mapk3 (100753149): mitogen-activated protein kinase 3 isoform X2 [K04371; EC 2.7.11.24]
  Mapk1 (100759514): mitogen-activated protein kinase 1 isoform X2 [K04371; EC 2.7.11.24]
  Fos (100689418): proto-oncogene c-Fos [K04379]
  Ppp2cb (100757400): serine/threonine-protein phosphatase 2A catalytic subunit beta isoform isoform X2 [K04382; EC 3.1.3.16]
  103164195: serine/threonine-protein phosphatase 2A catalytic subunit alpha isoform isoform X2 [K04382; EC 3.1.3.16]
  Ppp2ca (118237628): serine/threonine-protein phosphatase 2A catalytic subunit alpha isoform isoform X2 [K04382; EC 3.1.3.16]
  Tgfbr2 (100773953): TGF-beta receptor type-2 isoform X1 [K04388; EC 2.7.11.30]
  Faslg (100773293): tumor necrosis factor ligand superfamily member 6 isoform X1 [K04389]
  Fas (100762537): tumor necrosis factor receptor superfamily member 6 isoform X1 [K04390]
  Casp8 (100689369): caspase-8 [K04398; EC 3.4.22.61]
  Map2k4 (100770977): dual specificity mitogen-activated protein kinase kinase 4 isoform X2 [K04430; EC 2.7.12.2]
  100754361: mitogen-activated protein kinase 10 isoform X5 [K04440; EC 2.7.11.24]
  Mapk9 (100764964): mitogen-activated protein kinase 9 isoform X1 [K04440; EC 2.7.11.24]
  Mapk8 (100771734): mitogen-activated protein kinase 8 isoform X1 [K04440; EC 2.7.11.24]
  Mapk14 (100689104): mitogen-activated protein kinase 14 isoform X3 [K04441; EC 2.7.11.24]
  Mapk12 (100754042): mitogen-activated protein kinase 12 isoform X1 [K04441; EC 2.7.11.24]
  Mapk11 (100759172): mitogen-activated protein kinase 11 isoform X2 [K04441; EC 2.7.11.24]
  Mapk13 (100763519): mitogen-activated protein kinase 13 isoform X2 [K04441; EC 2.7.11.24]
  113834001: transcription factor AP-1 [K04448]
  Akt3 (100752454): RAC-gamma serine/threonine-protein kinase [K04456; EC 2.7.11.1]
  Akt2 (100768351): RAC-beta serine/threonine-protein kinase isoform X2 [K04456; EC 2.7.11.1]
  Akt1 (100769460): RAC-alpha serine/threonine-protein kinase isoform X2 [K04456; EC 2.7.11.1]
  Chuk (100754432): inhibitor of nuclear factor kappa-B kinase subunit alpha isoform X5 [K04467; EC 2.7.11.10]
  Smad2 (100771578): mothers against decapentaplegic homolog 2 isoform X1 [K04500]
  Il1b (100775079): interleukin-1 beta [K04519]
  Gnao1 (100689069): guanine nucleotide-binding protein G(o) subunit alpha [K04534]
  Gnai2 (100689068): guanine nucleotide-binding protein G(i) subunit alpha-2 [K04630]
  Gnai1 (100689070): guanine nucleotide-binding protein G(i) subunit alpha-1 [K04630]
  Gnai3 (100689072): guanine nucleotide-binding protein G(i) subunit alpha [K04630]
  Gnas (100689067): guanine nucleotide-binding protein G(s) subunit alpha [K04632]
  103158534: neuroendocrine secretory protein 55 [K04632]
  Gnal (100760304): guanine nucleotide-binding protein G(olf) subunit alpha isoform X2 [K04633]
  Gnaq (100689066): guanine nucleotide-binding protein G(q) subunit alpha [K04634]
  Gna11 (100689065): guanine nucleotide-binding protein subunit alpha-11 [K04635]
  100762675: guanine nucleotide-binding protein subunit alpha-14 isoform X2 [K04636]
  Gna15 (100761285): guanine nucleotide-binding protein subunit alpha-15 isoform X2 [K04637]
  Tgfbr1 (100772727): TGF-beta receptor type-1 isoform X3 [K04674; EC 2.7.11.30]
  Ifng (100768486): interferon gamma isoform X2 [K04687]
  Cflar (100757136): CASP8 and FADD-like apoptosis regulator isoform X1 [K04724]
  Myd88 (100775060): myeloid differentiation primary response protein MyD88 [K04729]
  Irak1 (100773909): interleukin-1 receptor-associated kinase 1 isoform X6 [K04730; EC 2.7.11.1]
  Irak4 (100751891): interleukin-1 receptor-associated kinase 4 isoform X1 [K04733; EC 2.7.11.1]
  Nfkbia (100754153): NF-kappa-B inhibitor alpha isoform X2 [K04734]
  Rela (100763542): transcription factor p65 isoform X4 [K04735]
  Ifngr1 (100772793): interferon gamma receptor 1 [K05132]
  Ifngr2 (100768877): interferon gamma receptor 2 isoform X3 [K05133]
  Il6 (100689186): interleukin-6 [K05405]
  Il12a (100760602): interleukin-12 subunit alpha [K05406]
  100770184: C-C motif chemokine 3 [K05408]
  Ifnb1 (103160615): interferon beta [K05415]
  Il12b (100764758): interleukin-12 subunit beta [K05425]
  Il2 (100755773): interleukin-2 [K05429]
  Il10 (100759320): interleukin-10 isoform X1 [K05443]
  Ticam1 (100769672): TIR domain-containing adapter molecule 1 [K05842]
  Plcb1 (100751979): 1-phosphatidylinositol 4,5-bisphosphate phosphodiesterase beta-1 isoform X2 [K05858; EC 3.1.4.11]
  Plcb3 (100760134): 1-phosphatidylinositol 4,5-bisphosphate phosphodiesterase beta-3 isoform X2 [K05858; EC 3.1.4.11]
  Plcb2 (100760731): 1-phosphatidylinositol 4,5-bisphosphate phosphodiesterase beta-2 [K05858; EC 3.1.4.11]
  Plcb4 (100770957): 1-phosphatidylinositol 4,5-bisphosphate phosphodiesterase beta-4 isoform X1 [K05858; EC 3.1.4.11]
  Cd3d (100756906): T-cell surface glycoprotein CD3 delta chain isoform X1 [K06450]
  Cd3e (100757488): T-cell surface glycoprotein CD3 epsilon chain isoform X2 [K06451]
  Cd3g (100757196): T-cell surface glycoprotein CD3 gamma chain isoform X2 [K06452]
  Cd247 (100771291): T-cell surface glycoprotein CD3 zeta chain [K06453]
  Ikbkb (100750488): inhibitor of nuclear factor kappa-B kinase subunit beta isoform X1 [K07209; EC 2.7.11.10]
  Ikbkg (100759762): NF-kappa-B essential modulator isoform X6 [K07210]
  Adcy1 (100764561): adenylate cyclase type 1 [K08041; EC 4.6.1.1]
  Calr (100689096): calreticulin precursor [K08057]
  100760153: calreticulin [K08057]
  Tlr2 (100771475): LOW QUALITY PROTEIN: toll-like receptor 2 [K10159]
  Tlr4 (100689329): toll-like receptor 4 precursor [K10160]
  Tlr6 (100689185): toll-like receptor 6 isoform X1 [K10169]
  100757609: T-cell receptor beta-2 chain C region [K10785]
  Ccl5 (100773745): C-C motif chemokine 5 [K12499]
  Nos2 (100760062): nitric oxide synthase, inducible isoform X2 [K13241; EC 1.14.13.39]
  Tgfb1 (100773359): transforming growth factor beta-1 proprotein isoform X2 [K13375]
  Tgfb2 (100774918): transforming growth factor beta-2 proprotein isoform X1 [K13376]
  Tgfb3 (100756831): transforming growth factor beta-3 proprotein isoform X1 [K13377]
  100763833: C-C motif chemokine 2 [K14624]
  100764122: C-C motif chemokine 12-like [K14624]
